Organism: Pseudoxanthomonas spadix BD-a59, genome GCF_000233915.3 (Gammaproteobacteria); 1 of 1 orthologous groups of one pathway present.

- Eda, 2-keto-3-deoxy-6-phosphogluconate aldolase (COG0800; EC 4.1.2.14): DSC_RS06735 (WP_014160397.1, 219 aa)
  2-dehydro-3-deoxy-6-phospho-D-gluconate = D-glyceraldehyde 3-phosphate + pyruvate

Pathway or system: Entner-Doudoroff pathway.
